Organism: Oryza sativa Japonica Group
Source: MapMan bin assignment (MapMan store resource 541)

Genes assigned to this bin (1):
- LOC4351745 (glucuronoxylan 4-O-methyltransferase 1)

MapMan bin: Cell wall organisation > hemicellulose > xylan > modification and degradation > glucuronoxylan 4-O-methyltransferase
Identifier: 21.2.2.2.3
Parent bin: Cell wall organisation > hemicellulose > xylan > modification and degradation
